Csa18g032020 targets
Camelina sativa, PlantRegMap

Method: promoter motif matches that lie in conserved elements or pass the FunTFBS conservation filter

Targets with a functional binding site (FunTFBS) (37):
Csa00430s110, Csa05g088940, Csa15g016810, Csa19g002650, Csa05g072150, Csa10g009970, Csa07g034060, Csa16g023980, Csa19g040110, Csa01g001560, Csa12g014610, Csa07g038220, Csa09g072620, Csa05g084780, Csa03g028770, Csa15g040470, Csa11g066450, Csa19g014450, Csa18g032890, Csa02g001270, Csa04g008500, Csa07g030690, Csa15g001600, Csa02g068510, Csa12g014620,
Csa04g031230, Csa15g016820, Csa04g036250, Csa18g005510, Csa07g015910, Csa10g017150, Csa16g033960, Csa07g016890, Csa03g002490, Csa11g035430, Csa14g001930, Csa05g092710
